Organism: Marinobacter nauticus. Proteins placed by automatic annotation (unreviewed entries).

Sub-pathway: L-methionine from S-methyl-5-thio-alpha-D-ribose 1-phosphate
Step 1 of 6: S-methyl-5-thioribose-1-phosphate isomerase (EC 5.3.1.23). Genes: mtnA (BEE62_08010, A0A1M2V1R6)
  5-(methylsulfanyl)-alpha-D-ribose 1-phosphate = 5-(methylsulfanyl)-D-ribulose 1-phosphate [RHEA:19989]
  5-deoxy-alpha-D-ribose 1-phosphate = 5-deoxy-D-ribulose 1-phosphate [RHEA:61296]
Step 2 of 6: methylthioribulose 1-phosphate dehydratase (EC 4.2.1.109). Genes: mtnB (BEE62_08180, A0A1M2UXJ5)
  5-(methylsulfanyl)-D-ribulose 1-phosphate = 5-methylsulfanyl-2,3-dioxopentyl phosphate + H2O [RHEA:15549]
Step 3 of 6: acireductone synthase (EC 3.1.3.77). Genes: mtnC (BEE62_08190, A0A1M2UXM5)
  5-methylsulfanyl-2,3-dioxopentyl phosphate + H2O = 1,2-dihydroxy-5-(methylsulfanyl)pent-1-en-3-one + phosphate [RHEA:21700]
Step 5 of 6: acireductone dioxygenase (Fe(2+)-requiring) (EC 1.13.11.54); acireductone dioxygenase (Ni(2+)-requiring) (EC 1.13.11.53). Genes: mtnD (BEE62_08185, A0A1M2UXM0)
  1,2-dihydroxy-5-(methylsulfanyl)pent-1-en-3-one + O2 = 4-methylsulfanyl-2-oxobutanoate + formate + 2 H(+) [RHEA:24504]
  1,2-dihydroxy-5-(methylsulfanyl)pent-1-en-3-one + O2 = 3-(methylsulfanyl)propanoate + CO + formate + 2 H(+) [RHEA:14161]

Pathway: L-methionine biosynthesis via salvage pathway (amino-acid biosynthesis) in Marinobacter nauticus.
